A KEGG organism pathway
Organism: Syntrophus aciditrophicus (Prokaryotes > Bacteria > Thermodesulfobacteriota > Syntrophus)
Projected from a reference pathway through KEGG orthologs, so not all of it need apply to this organism.

Reaction sequence 1
1. UDP-glucose => UDP-glucuronate. UDP-glucose + H2O + 2 NAD+ <=> UDP-glucuronate + 2 NADH + 2 H+ (R00286, EC 1.1.1.22). Catalysed by UDPglucose 6-dehydrogenase: SYN_00532.
2. UDP-glucuronate <=> UDP-D-galacturonate (R01385, EC 5.1.3.6). Catalysed by UDP-glucuronate 4-epimerase: SYN_01112.

Further reactions
D-Glucuronolactone <=> D-Glucarate. D-Glucuronolactone + NAD+ + 2 H2O <=> D-Glucarate + NADH + H+ (R02957, EC 1.2.1.3). Catalysed by aldehyde dehydrogenase (NAD+): SYN_00265.
2,5-Dioxopentanoate <=> 2-Oxoglutarate. 2,5-Dioxopentanoate + NADP+ + H2O <=> 2-Oxoglutarate + NADPH + H+ (R00264, EC 1.2.1.3). Catalysed by aldehyde dehydrogenase (NAD+): SYN_00265.

Compounds on the reference map, across all species
Pyruvate; 2-Oxoglutarate; UDP-glucose; Ascorbate; GDP-mannose; myo-Inositol; UDP-glucuronate; D-Glucuronate; D-Arabinose; D-Xylulose 5-phosphate; L-Arabinose; D-Galacturonate; 2,5-Dioxopentanoate; L-Arabinonate; D-Tagaturonate; UDP-D-galacturonate; 3-Dehydro-L-gulonate; D-Arabinono-1,4-lactone; 5-Dehydro-4-deoxy-D-glucarate; 2-Dehydro-3-deoxy-L-arabinonate; L-Gulonate; D-Glucarate; D-Arabinonate; D-Galactarate; L-Gulono-1,4-lactone; Monodehydroascorbate; L-Ribulose 5-phosphate; L-Arabinono-1,4-lactone; L-Galactono-1,4-lactone; 2-Hydroxy-3-oxopropanoate; Threonate; L-Galactose; GDP-L-galactose; D-Glucuronolactone; beta-D-Glucuronoside; 3-Dehydro-L-threonate; L-xylo-Hexulonolactone; L-Xylulose 5-phosphate; 2-Dehydro-3-deoxy-D-xylonate; 2-Dehydro-3-deoxy-D-glucarate; 1-Phospho-alpha-D-galacturonate; (4R,5S)-4,5,6-Trihydroxy-2,3-dioxohexanoate; D-Glucuronate 1-phosphate; L-Xylonate; L-Lyxonate; Dehydroascorbate; Dehydro-D-arabinono-1,4-lactone; 3-Dehydro-L-gulonate 6-phosphate; L-Gulose; L-Gulose 1-phosphate; GDP-L-gulose; beta-L-Galactose 1-phosphate; L-Galactonate; L-Ascorbate 6-phosphate; D-Galactaro-1,5-lactone; D-Galactaro-1,4-lactone; L-Galactono-1,5-lactone

The pathway described above: Ascorbate and aldarate metabolism - Syntrophus aciditrophicus
KEGG pathway sat00053
Class: Metabolism > Carbohydrate metabolism

Modules complete in this genome
UDP-GlcA/GalA biosynthesis, UDP-Glc => UDP-GlcA => UDP-GalA (M00999)

Related pathways
Citrate cycle (TCA cycle); Pentose and glucuronate interconversions; Fructose and mannose metabolism; Amino sugar and nucleotide sugar metabolism; Glyoxylate and dicarboxylate metabolism
